Fatty acid biosynthesis in Henningerozyma blattae
Subsystem of ecModel_batch_improved (Yeast-Species-GEMs, ec_Tetrapisispora_blattae_GEM), a genome-scale metabolic model of Henningerozyma blattae. It holds 60 reactions and 11 genes.

1. acetyl-Coa carboxylase, EC 6.3.4.14, 6.4.1.2
   acetyl-CoA + ATP + bicarbonate → ADP + H+ + malonyl-CoA + phosphate  (mitochondrion)
   Genes: I2H6X2_TETBL

2. malonyl-CoA-ACP transacylase, EC 2.3.1.39
   malonyl-CoA + ACP1 → carboxyacetyl-ACP + CoA  (mitochondrion)
   Genes: I2H550_TETBL and I2GYN9_TETBL

3. B-ketoacyl-ACP synthase (acetoacetyl-ACP), EC 2.3.1.41
   acetyl-ACP + carboxyacetyl-ACP + H+ → CO2 + ACP1 + acetoacetyl-ACP  (mitochondrion)
   Genes: I2H1K7_TETBL and I2H550_TETBL

4. 3-oxoacyl-ACP reductase (3-hydroxybutanoyl-ACP), EC 1.1.1.100
   H+ + NADPH + acetoacetyl-ACP → NADP(+) + 3-hydroxybutanoyl-ACP  (mitochondrion)
   Genes: I2H6X6_TETBL

5. B-ketoacyl-ACP synthase (3-oxo-hexanoyl-ACP), EC 2.3.1.41
   carboxyacetyl-ACP + H+ + butanoyl-ACP → CO2 + ACP1 + 3-oxo-hexanoyl-ACP  (mitochondrion)
   Genes: I2H1K7_TETBL and I2H550_TETBL

6. 3-oxoacyl-ACP reductase (3-hydroxyhexanoyl-ACP), EC 1.1.1.100
   H+ + NADPH + 3-oxo-hexanoyl-ACP → NADP(+) + 3-hydroxyhexanoyl-ACP  (mitochondrion)
   Genes: I2H6X6_TETBL

7. B-ketoacyl-ACP synthase (3-oxo-octanoyl-ACP), EC 2.3.1.41
   carboxyacetyl-ACP + H+ + hexanoyl-ACP → CO2 + ACP1 + 3-oxo-octanoyl-ACP  (mitochondrion)
   Genes: I2H1K7_TETBL and I2H550_TETBL

8. 3-oxoacyl-ACP reductase (3-hydroxyoctanoyl-ACP), EC 1.1.1.100
   H+ + NADPH + 3-oxo-octanoyl-ACP → NADP(+) + 3-hydroxyoctanoyl-ACP  (mitochondrion)
   Genes: I2H6X6_TETBL

9. malonyl-CoA-ACP transacylase (reversible), EC 2.3.1.39
   carboxyacetyl-ACP + CoA → malonyl-CoA + ACP1  (mitochondrion)
   Genes: I2H550_TETBL and I2GYN9_TETBL

10. acetyl-CoA carboxylase, reaction, EC 6.3.4.14
   acetyl-CoA + ATP + bicarbonate → ADP + H+ + malonyl-CoA + phosphate  (cytoplasm)
   Genes: I2H5V8_TETBL and I2H6X2_TETBL

11. fatty-acyl-CoA synthase (n-C16:0CoA) (No1)
   acetyl-CoA + 21 H+ + 7 malonyl-CoA + 14 NADPH + 1.9444e-05 prot_I2H0W1 + 1.9444e-05 prot_I2H9B5 → 7 CO2 + 7 CoA + 7 H2O + 14 NADP(+) + palmitoyl-CoA  (cytoplasm)
   Genes: I2H9B5_TETBL and I2H0W1_TETBL

12. fatty-acyl-CoA synthase (n-C18:0CoA) (No1)
   acetyl-CoA + 24 H+ + 8 malonyl-CoA + 16 NADPH + 2.2222e-05 prot_I2H0W1 + 2.2222e-05 prot_I2H9B5 → 8 CO2 + 8 CoA + 8 H2O + 16 NADP(+) + stearoyl-CoA  (cytoplasm)
   Genes: I2H9B5_TETBL and I2H0W1_TETBL

13. fatty-acid--CoA ligase (decanoate), EC 6.2.1.3
   ATP + CoA + decanoate → AMP + decanoyl-CoA + diphosphate  (peroxisome)
   Genes: I2H3J1_TETBL

14. fatty-acid--CoA ligase (decanoate) (reversible), EC 6.2.1.3
   AMP + decanoyl-CoA + diphosphate → ATP + CoA + decanoate  (peroxisome)
   Genes: I2H3J1_TETBL

15. fatty-acid--CoA ligase (dodecanoate), EC 6.2.1.3
   ATP + CoA + laurate → AMP + diphosphate + lauroyl-CoA  (peroxisome)
   Genes: I2H3J1_TETBL

16. fatty-acid--CoA ligase (dodecanoate) (reversible), EC 6.2.1.3
   AMP + diphosphate + lauroyl-CoA → ATP + CoA + laurate  (peroxisome)
   Genes: I2H3J1_TETBL

17. fatty-acid--CoA ligase (hexadecanoate), EC 6.2.1.3
   ATP + CoA + palmitate → AMP + diphosphate + palmitoyl-CoA  (peroxisome)
   Genes: I2H3J1_TETBL

18. fatty-acid--CoA ligase (hexadecanoate) (reversible), EC 6.2.1.3
   AMP + diphosphate + palmitoyl-CoA → ATP + CoA + palmitate  (peroxisome)
   Genes: I2H3J1_TETBL

19. fatty-acid--CoA ligase (octanoate), EC 6.2.1.3
   ATP + CoA + octanoate → AMP + diphosphate + octanoyl-CoA  (peroxisome)
   Genes: I2H3J1_TETBL

20. fatty-acid--CoA ligase (octanoate) (reversible), EC 6.2.1.3
   AMP + diphosphate + octanoyl-CoA → ATP + CoA + octanoate  (peroxisome)
   Genes: I2H3J1_TETBL

21. fatty-acid--CoA ligase (tetradecanoate), EC 6.2.1.3
   ATP + CoA + myristate → AMP + diphosphate + myristoyl-CoA  (peroxisome)
   Genes: I2H3J1_TETBL

22. fatty-acid--CoA ligase (tetradecanoate) (reversible), EC 6.2.1.3
   AMP + diphosphate + myristoyl-CoA → ATP + CoA + myristate  (peroxisome)
   Genes: I2H3J1_TETBL

23. fatty-acid--CoA ligase (dodecanoate), ER membrane, EC 6.2.1.3
   CoA + ATP + laurate → lauroyl-CoA + AMP + diphosphate  (endoplasmic reticulum membrane)
   Genes: I2H2H1_TETBL or I2GYB4_TETBL

24. fatty-acid--CoA ligase (dodecanoate), ER membrane (reversible), EC 6.2.1.3
   lauroyl-CoA + AMP + diphosphate → CoA + ATP + laurate  (endoplasmic reticulum membrane)
   Genes: I2H2H1_TETBL or I2GYB4_TETBL

25. fatty-acid--CoA ligase (tetradecanoate), ER membrane, EC 6.2.1.3
   CoA + ATP + myristate → myristoyl-CoA + AMP + diphosphate  (endoplasmic reticulum membrane)
   Genes: I2H2H1_TETBL or I2GYB4_TETBL

26. fatty-acid--CoA ligase (tetradecanoate), ER membrane (reversible), EC 6.2.1.3
   myristoyl-CoA + AMP + diphosphate → CoA + ATP + myristate  (endoplasmic reticulum membrane)
   Genes: I2H2H1_TETBL or I2GYB4_TETBL

27. fatty-acid--CoA ligase (hexadecanoate), ER membrane, EC 6.2.1.3
   CoA + ATP + palmitate → palmitoyl-CoA + AMP + diphosphate  (endoplasmic reticulum membrane)
   Genes: I2H2H1_TETBL or I2GYB4_TETBL

28. fatty-acid--CoA ligase (hexadecanoate), ER membrane (reversible), EC 6.2.1.3
   palmitoyl-CoA + AMP + diphosphate → CoA + ATP + palmitate  (endoplasmic reticulum membrane)
   Genes: I2H2H1_TETBL or I2GYB4_TETBL

29. fatty-acid--CoA ligase (hexadecenoate), ER membrane, EC 6.2.1.3
   CoA + ATP + palmitoleate → palmitoleoyl-CoA(4-) + AMP + diphosphate  (endoplasmic reticulum membrane)
   Genes: I2H2H1_TETBL or I2GYB4_TETBL

30. fatty-acid--CoA ligase (hexadecenoate), ER membrane (reversible), EC 6.2.1.3
   palmitoleoyl-CoA(4-) + AMP + diphosphate → CoA + ATP + palmitoleate  (endoplasmic reticulum membrane)
   Genes: I2H2H1_TETBL or I2GYB4_TETBL

31. fatty-acid--CoA ligase (octadecanoate), ER membrane, EC 6.2.1.3
   CoA + ATP + stearate → stearoyl-CoA + AMP + diphosphate  (endoplasmic reticulum membrane)
   Genes: I2H2H1_TETBL or I2GYB4_TETBL

32. fatty-acid--CoA ligase (octadecanoate), ER membrane (reversible), EC 6.2.1.3
   stearoyl-CoA + AMP + diphosphate → CoA + ATP + stearate  (endoplasmic reticulum membrane)
   Genes: I2H2H1_TETBL or I2GYB4_TETBL

33. fatty-acid--CoA ligase (octadecenoate), ER membrane, EC 6.2.1.3
   CoA + ATP + oleate → oleoyl-CoA + AMP + diphosphate  (endoplasmic reticulum membrane)
   Genes: I2H2H1_TETBL or I2GYB4_TETBL

34. fatty-acid--CoA ligase (octadecenoate), ER membrane (reversible), EC 6.2.1.3
   oleoyl-CoA + AMP + diphosphate → CoA + ATP + oleate  (endoplasmic reticulum membrane)
   Genes: I2H2H1_TETBL or I2GYB4_TETBL

35. fatty-acid--CoA ligase (dodecanoate), lipid particle, EC 6.2.1.3
   CoA + ATP + laurate → diphosphate + AMP + lauroyl-CoA  (lipid particle)
   Genes: I2H2H1_TETBL or I2GYB4_TETBL

36. fatty-acid--CoA ligase (dodecanoate), lipid particle (reversible), EC 6.2.1.3
   diphosphate + AMP + lauroyl-CoA → CoA + ATP + laurate  (lipid particle)
   Genes: I2H2H1_TETBL or I2GYB4_TETBL

37. fatty-acid--CoA ligase (tetradecanoate), lipid particle, EC 6.2.1.3
   CoA + ATP + myristate → diphosphate + AMP + myristoyl-CoA  (lipid particle)
   Genes: I2H2H1_TETBL or I2GYB4_TETBL

38. fatty-acid--CoA ligase (tetradecanoate), lipid particle (reversible), EC 6.2.1.3
   diphosphate + AMP + myristoyl-CoA → CoA + ATP + myristate  (lipid particle)
   Genes: I2H2H1_TETBL or I2GYB4_TETBL

39. fatty-acid--CoA ligase (hexadecanoate), lipid particle, EC 6.2.1.3
   CoA + ATP + palmitate → diphosphate + AMP + palmitoyl-CoA  (lipid particle)
   Genes: I2H2H1_TETBL or I2GYB4_TETBL

40. fatty-acid--CoA ligase (hexadecanoate), lipid particle (reversible), EC 6.2.1.3
   diphosphate + AMP + palmitoyl-CoA → CoA + ATP + palmitate  (lipid particle)
   Genes: I2H2H1_TETBL or I2GYB4_TETBL

41. fatty-acid--CoA ligase (hexadecenoate), lipid particle, EC 6.2.1.3
   CoA + ATP + palmitoleate → diphosphate + AMP + palmitoleoyl-CoA(4-)  (lipid particle)
   Genes: I2H2H1_TETBL or I2GYB4_TETBL

42. fatty-acid--CoA ligase (hexadecenoate), lipid particle (reversible), EC 6.2.1.3
   diphosphate + AMP + palmitoleoyl-CoA(4-) → CoA + ATP + palmitoleate  (lipid particle)
   Genes: I2H2H1_TETBL or I2GYB4_TETBL

43. fatty-acid--CoA ligase (octadecanoate), lipid particle, EC 6.2.1.3
   CoA + ATP + stearate → diphosphate + AMP + stearoyl-CoA  (lipid particle)
   Genes: I2H2H1_TETBL or I2GYB4_TETBL

44. fatty-acid--CoA ligase (octadecanoate), lipid particle (reversible), EC 6.2.1.3
   diphosphate + AMP + stearoyl-CoA → CoA + ATP + stearate  (lipid particle)
   Genes: I2H2H1_TETBL or I2GYB4_TETBL

45. fatty-acid--CoA ligase (octadecenoate), lipid particle, EC 6.2.1.3
   CoA + ATP + oleate → diphosphate + AMP + oleoyl-CoA  (lipid particle)
   Genes: I2H2H1_TETBL or I2GYB4_TETBL

46. fatty-acid--CoA ligase (octadecenoate), lipid particle (reversible), EC 6.2.1.3
   diphosphate + AMP + oleoyl-CoA → CoA + ATP + oleate  (lipid particle)
   Genes: I2H2H1_TETBL or I2GYB4_TETBL

47. fatty-acid--CoA ligase (hexadecenoate), peroxisome, EC 6.2.1.3
   ATP + CoA + palmitoleate → AMP + diphosphate + palmitoleoyl-CoA(4-)  (peroxisome)
   Genes: I2H3J1_TETBL

48. fatty-acid--CoA ligase (hexadecenoate), peroxisome (reversible), EC 6.2.1.3
   AMP + diphosphate + palmitoleoyl-CoA(4-) → ATP + CoA + palmitoleate  (peroxisome)
   Genes: I2H3J1_TETBL

49. fatty-acid--CoA ligase (octadecanoate), peroxisome, EC 6.2.1.3
   ATP + CoA + stearate → AMP + diphosphate + stearoyl-CoA  (peroxisome)
   Genes: I2H3J1_TETBL

50. fatty-acid--CoA ligase (octadecanoate), peroxisome (reversible), EC 6.2.1.3
   AMP + diphosphate + stearoyl-CoA → ATP + CoA + stearate  (peroxisome)
   Genes: I2H3J1_TETBL

51. fatty-acid--CoA ligase (octadecenoate), peroxisome, EC 6.2.1.3
   ATP + CoA + oleate → AMP + diphosphate + oleoyl-CoA  (peroxisome)
   Genes: I2H3J1_TETBL

52. fatty-acid--CoA ligase (octadecenoate), peroxisome (reversible), EC 6.2.1.3
   AMP + diphosphate + oleoyl-CoA → ATP + CoA + oleate  (peroxisome)
   Genes: I2H3J1_TETBL

53. fatty-acid--CoA ligase (arachidate), cell envelope, EC 6.2.1.3
   ATP + CoA + arachidate → AMP + diphosphate + icosanoyl-CoA  (cell envelope)
   Genes: I2H2H1_TETBL or I2GYB4_TETBL

54. fatty-acid--CoA ligase (arachidate), cell envelope (reversible), EC 6.2.1.3
   AMP + diphosphate + icosanoyl-CoA → ATP + CoA + arachidate  (cell envelope)
   Genes: I2H2H1_TETBL or I2GYB4_TETBL

55. fatty-acid--CoA ligase (behenate), cell envelope, EC 6.2.1.3
   ATP + CoA + behenate → AMP + diphosphate + docosanoyl-CoA  (cell envelope)
   Genes: I2H2H1_TETBL or I2GYB4_TETBL

56. fatty-acid--CoA ligase (behenate), cell envelope (reversible), EC 6.2.1.3
   AMP + diphosphate + docosanoyl-CoA → ATP + CoA + behenate  (cell envelope)
   Genes: I2H2H1_TETBL or I2GYB4_TETBL

57. fatty-acid--CoA ligase (lignoceric acid), cell envelope, EC 6.2.1.3
   ATP + CoA + lignoceric acid → AMP + diphosphate + tetracosanoyl-CoA  (cell envelope)
   Genes: I2H2H1_TETBL or I2GYB4_TETBL

58. fatty-acid--CoA ligase (lignoceric acid), cell envelope (reversible), EC 6.2.1.3
   AMP + diphosphate + tetracosanoyl-CoA → ATP + CoA + lignoceric acid  (cell envelope)
   Genes: I2H2H1_TETBL or I2GYB4_TETBL

59. fatty-acid--CoA ligase (cerotic acid), cell envelope, EC 6.2.1.3
   ATP + CoA + cerotic acid → AMP + diphosphate + hexacosanoyl-CoA  (cell envelope)
   Genes: I2H2H1_TETBL or I2GYB4_TETBL

60. fatty-acid--CoA ligase (cerotic acid), cell envelope (reversible), EC 6.2.1.3
   AMP + diphosphate + hexacosanoyl-CoA → ATP + CoA + cerotic acid  (cell envelope)
   Genes: I2H2H1_TETBL or I2GYB4_TETBL

Genes: I2H6X2_TETBL, I2H5V8_TETBL, I2H3J1_TETBL, I2H550_TETBL, I2GYN9_TETBL, I2H1K7_TETBL, I2H6X6_TETBL, I2H2H1_TETBL, I2GYB4_TETBL, I2H9B5_TETBL, I2H0W1_TETBL